Threonine biosynthesis in Salinispora tropica CNB-440

Genome GCF_000016425.1 (Actinomycetota); 3 of 3 orthologous groups present.

- ThrB, Homoserine kinase (COG0083; EC 2.7.1.39): STROP_RS18335 (WP_018830617.1, 314 aa)
  L-homoserine + ATP = O-phospho-L-homoserine + ADP + H(+)
- SrkA, Homoserine kinase (COG2334; EC 2.7.1.39): STROP_RS11490 (WP_012013515.1, 319 aa)
  L-homoserine + ATP = O-phospho-L-homoserine + ADP + H(+)
- ThrC, Threonine synthase (COG0498; EC 4.2.3.1): STROP_RS01340 (WP_011904184.1, 428 aa), STROP_RS18350 (WP_012014856.1, 349 aa)
  O-phospho-L-homoserine + H2O = L-threonine + phosphate
